One subsystem of Corynebacterium-Pseudopelargi (paromita98/RECONSTRUCTION-OF-GENOME-SCALE-METABOLIC-MODEL), a genome-scale metabolic model of Corynebacterium pseudopelargi: 4 reactions.

- 2-Oxoglutarate + L-Tryptophan <=> L-Glutamate + Indolepyruvate in the cytosol. L-Tryptophan:2-oxoglutarate aminotransferase (EC 2.6.1.1, 2.6.1.57, 2.6.1.27), no gene assigned.
- 2-Oxoglutarate + 5-Hydroxy-L-tryptophan <=> L-Glutamate + 5-Hydroxyindolepyruvate in the cytosol. 5-Hydroxy-L-tryptophan:2-oxoglutarate aminotransferase (EC 2.6.1.1, 2.6.1.57, 2.6.1.27), no gene assigned.
- H+ + Indolepyruvate => CO2 + Indoleacetaldehyde in the cytosol. 3-(indol-3-yl)pyruvate carboxy-lyase [(2-indol-3-yl)acetaldehyde-forming] (EC 4.1.1.43), no gene assigned.
- H2O + O2 + Indoleacetaldehyde => H+ + H2O2 + Indoleacetate in the cytosol. indole-3-acetaldehyde:oxygen oxidoreductase (EC 1.2.3.7), no gene assigned.

Subsystem: indole-3-acetate biosynthesis VI (bacteria)